Organism: Vannielia litorea. Proteins placed by automatic annotation (unreviewed entries).

Sub-pathway: XMP from xanthine
Step 1 of 1: xanthine phosphoribosyltransferase (EC 2.4.2.22); hypoxanthine phosphoribosyltransferase (EC 2.4.2.8). Genes: gpt (SAMN05444002_1199, A0A1N6EXT3)
  XMP + diphosphate = xanthine + 5-phospho-alpha-D-ribose 1-diphosphate [RHEA:10800]
  GMP + diphosphate = guanine + 5-phospho-alpha-D-ribose 1-diphosphate [RHEA:25424]
  IMP + diphosphate = hypoxanthine + 5-phospho-alpha-D-ribose 1-diphosphate [RHEA:17973]

Pathway: XMP biosynthesis via salvage pathway (purine metabolism) in Vannielia litorea.
